Phosphatidylethanolamine biosynthesis in Saccharomyces arboricola H-6

Class: Phospholipid metabolism. Proteins placed by automatic annotation (unreviewed entries).

Sub-pathway: phosphatidylethanolamine from CDP-diacylglycerol
Step 1 of 2: CDP-diacylglycerol--serine O-phosphatidyltransferase (EC 2.7.8.8). Genes: SU7_0855 (J8Q8W9)
  a CDP-1,2-diacyl-sn-glycerol + L-serine = a 1,2-diacyl-sn-glycero-3-phospho-L-serine + CMP + H(+) [RHEA:16913]
Step 2 of 2: phosphatidylserine decarboxylase (EC 4.1.1.65). Genes: PSD1 (SU7_2919, J8PX85), PSD2 (SU7_1309, J8Q1M5)
  a 1,2-diacyl-sn-glycero-3-phospho-L-serine + H(+) = a 1,2-diacyl-sn-glycero-3-phosphoethanolamine + CO2 [RHEA:20828]

Not placed at a step:
Other members. Genes: SU7_1195 (J8Q238)
